GDP-alpha-D-mannose biosynthesis in Claviceps africana

Class: Nucleotide-sugar biosynthesis. Proteins placed by automatic annotation (unreviewed entries).

Sub-pathway: alpha-D-mannose 1-phosphate from D-fructose 6-phosphate
Step 1 of 2: mannose-6-phosphate isomerase (EC 5.3.1.8). Genes: E4U42_006719 (A0A8K0J292)
  D-mannose 6-phosphate = D-fructose 6-phosphate [RHEA:12356]
Step 2 of 2: phosphomannomutase (EC 5.4.2.8). Genes: PMM1 (E4U42_002246, A0A8K0J8Y2)
  alpha-D-mannose 1-phosphate = D-mannose 6-phosphate [RHEA:11140]
